Lipoprotein biosynthesis (N-acyl transfer) in Raineyella fluvialis

Class: Protein modification. Proteins placed by automatic annotation (unreviewed entries).

Member: apolipoprotein N-acyltransferase (EC 2.3.1.269). Genes: lnt (Rai3103_15040, A0A5Q2FEB9)
  N-terminal S-1,2-diacyl-sn-glyceryl-L-cysteinyl-[lipoprotein] + a glycerophospholipid = N-acyl-S-1,2-diacyl-sn-glyceryl-L-cysteinyl-[lipoprotein] + a 2-acyl-sn-glycero-3-phospholipid + H(+) [RHEA:48228]
